# Ubiquinone and other terpenoid-quinone biosynthesis - Pseudomonas kermanshahensis
KEGG pathway pkm00130
Organism: Pseudomonas kermanshahensis (Prokaryotes > Bacteria > other Gammaproteobacteria > Pseudomonas)
Genes are placed on KEGG's reference pathway by orthology. The organism may not use every step.
Only part of this genome's gene assignments is listed here.
Class: Metabolism > Metabolism of cofactors and vitamins

Ubiquinone biosynthesis, prokaryotes, chorismate (+ polyprenyl-PP) => ubiquinol (module M00117, complete in this genome)
Step 1: Chorismate <=> 4-Hydroxybenzoate. 4-Hydroxybenzoate + Pyruvate <=> Chorismate (R01302, EC 4.1.3.40). Catalysed by chorismate lyase: PZ739_27340.
Step 2: 4-Hydroxybenzoate + all-trans-Polyprenyl diphosphate => 4-Hydroxy-3-polyprenylbenzoate. all-trans-Polyprenyl diphosphate + 4-Hydroxybenzoate <=> 4-Hydroxy-3-polyprenylbenzoate + Diphosphate (R05000, EC 2.5.1.39). Catalysed by 4-hydroxybenzoate polyprenyltransferase: ubiA (PZ739_27345).
Step 3: 4-Hydroxy-3-polyprenylbenzoate => 2-Polyprenylphenol. 2-Polyprenylphenol + CO2 <=> 4-Hydroxy-3-polyprenylbenzoate (R04985, EC 4.1.1.98). Catalysed by 4-hydroxy-3-polyprenylbenzoate decarboxylase: ubiD (PZ739_26855); flavin prenyltransferase: ubiX (PZ739_02855).
Step 4: 2-Polyprenylphenol => 2-Polyprenyl-6-hydroxyphenol. 2-Polyprenylphenol + NADPH + H+ + Oxygen <=> 2-Polyprenyl-6-hydroxyphenol + NADP+ + H2O (R08768, EC 1.14.13.240). Catalysed by 2-polyprenylphenol 6-hydroxylase: PZ739_26765.
Step 5: 2-Polyprenyl-6-hydroxyphenol => 2-Polyprenyl-6-methoxyphenol. 2-Polyprenyl-6-hydroxyphenol + S-Adenosyl-L-methionine <=> 2-Polyprenyl-6-methoxyphenol + S-Adenosyl-L-homocysteine (R08769, EC 2.1.1.222). Catalysed by 2-polyprenyl-6-hydroxyphenyl methylase / 3-demethylubiquinone-9 3-methyltransferase: ubiG (PZ739_06725).
Step 6: 2-Polyprenyl-6-methoxyphenol => 2-Methoxy-6-all-trans-polyprenyl-1,4-benzoquinol. 2-Polyprenyl-6-methoxyphenol + Oxygen <=> 2-Methoxy-6-all-trans-polyprenyl-1,4-benzoquinol + H2O (R12658, EC 1.14.13.-). Catalysed by 2-octaprenyl-6-methoxyphenol hydroxylase: ubiH (PZ739_26775).
Step 7: 2-Methoxy-6-all-trans-polyprenyl-1,4-benzoquinol => 5-Methoxy-2-methyl-3-(all-trans-polyprenyl)benzene-1,4-diol. S-Adenosyl-L-methionine + 2-Methoxy-6-all-trans-polyprenyl-1,4-benzoquinol <=> S-Adenosyl-L-homocysteine + 5-Methoxy-2-methyl-3-(all-trans-polyprenyl)benzene-1,4-diol (R09737, EC 2.1.1.201). Catalysed by demethylmenaquinone methyltransferase / 2-methoxy-6-polyprenyl-1,4-benzoquinol methylase: ubiE (PZ739_25750).
Step 8: 5-Methoxy-2-methyl-3-(all-trans-polyprenyl)benzene-1,4-diol => 3-Demethylubiquinol. 5-Methoxy-2-methyl-3-(all-trans-polyprenyl)benzene-1,4-diol + Reduced acceptor + Oxygen <=> 3-Demethylubiquinol + Acceptor + H2O (R12067, EC 1.14.99.60). Catalysed by 3-demethoxyubiquinol 3-hydroxylase: coq7 (PZ739_02195).
Step 9: 3-Demethylubiquinol => Ubiquinol. S-Adenosyl-L-methionine + 3-Demethylubiquinol <=> S-Adenosyl-L-homocysteine + Ubiquinol (R12657, EC 2.1.1.64). Catalysed by 2-polyprenyl-6-hydroxyphenyl methylase / 3-demethylubiquinone-9 3-methyltransferase: ubiG.

Further reactions
  Demethylmenaquinol => Menaquinol. Demethylmenaquinol + S-Adenosyl-L-methionine <=> Menaquinol + S-Adenosyl-L-homocysteine (R09736, EC 2.1.1.163). Catalysed by demethylmenaquinone methyltransferase / 2-methoxy-6-polyprenyl-1,4-benzoquinol methylase: ubiE.
  Phylloquinone => Phylloquinol. Phylloquinone + NADH + H+ <=> Phylloquinol + NAD+ (R03816, EC 1.6.5.2). Catalysed by NAD(P)H dehydrogenase (quinone): PZ739_12350, PZ739_16610; NAD(P)H dehydrogenase (quinone): wrbA (PZ739_06155).
  Links 2-Polyprenyl-3-methyl-6-methoxy-1,4-benzoquinone and 2-Polyprenyl-3-methyl-5-hydroxy-6-methoxy-1,4-benzoquinone. 2-Polyprenyl-3-methyl-6-methoxy-1,4-benzoquinone + Reduced acceptor + Oxygen <=> 2-Polyprenyl-3-methyl-5-hydroxy-6-methoxy-1,4-benzoquinone + Acceptor + H2O (R08775, EC 1.14.13.-). Catalysed by 3-demethoxyubiquinol 3-hydroxylase: coq7.
  Menaquinone => Menaquinol. Menaquinone + H+ + NADH <=> Menaquinol + NAD+ (R02964, EC 1.6.5.2). Catalysed by NAD(P)H dehydrogenase (quinone): PZ739_12350, PZ739_16610; NAD(P)H dehydrogenase (quinone): wrbA.
  3-(4-Hydroxyphenyl)pyruvate => Homogentisate. 3-(4-Hydroxyphenyl)pyruvate + Oxygen <=> Homogentisate + CO2 (R02521, EC 1.13.11.27). Catalysed by 4-hydroxyphenylpyruvate dioxygenase: hppD (PZ739_14985).
  4-Hydroxybenzoyl-CoA => 4-Hydroxybenzoate. 4-Hydroxybenzoyl-CoA + H2O <=> 4-Hydroxybenzoate + CoA (R01301, EC 3.1.2.23). Catalysed by 4-hydroxybenzoyl-CoA thioesterase: ybgC (PZ739_21610).
  2-Polyprenyl-6-methoxyphenol + Oxygen <=> 2-Polyprenyl-6-methoxy-1,4-benzoquinone + H2O (R08773, EC 1.14.13.-). Catalysed by 2-octaprenyl-6-methoxyphenol hydroxylase: ubiH.
  2-Polyprenyl-6-methoxy-1,4-benzoquinone + S-Adenosyl-L-methionine <=> 2-Polyprenyl-3-methyl-6-methoxy-1,4-benzoquinone + S-Adenosyl-L-homocysteine (R08774). Catalysed by demethylmenaquinone methyltransferase / 2-methoxy-6-polyprenyl-1,4-benzoquinol methylase: ubiE.

Modules complete in this genome
  Ubiquinone biosynthesis, prokaryotes, chorismate (+ polyprenyl-PP) => ubiquinol (M00117)
